Organism: Nocardioides mangrovicus. Proteins placed by automatic annotation (unreviewed entries).

Sub-pathway: dUMP from dCTP
Step 1 of 1: dCTP deaminase (dUMP-forming) (EC 3.5.4.30). Genes: dcd (D9V37_17445, A0A3L8NZ14)
  dCTP + 2 H2O = dUMP + NH4(+) + diphosphate [RHEA:19205]

Sub-pathway: dUMP from dCTP (dUTP route)
Step 2 of 2: dUTP diphosphatase (EC 3.6.1.23). Genes: dut (D9V37_11870, A0A3L8P2D8)
  dUTP + H2O = dUMP + diphosphate + H(+) [RHEA:10248]

Pathway: dUMP biosynthesis (pyrimidine metabolism) in Nocardioides mangrovicus.
